Organism: Petunia axillaris
Source: MapMan bin assignment (PLAZA 5.0)

Genes assigned to this bin (3):
- Peaxi162Scf00211g00235
- Peaxi162Scf00379g00087
- Peaxi162Scf00027g00003

MapMan bin: Photosynthesis > photophosphorylation > ATP synthase complex > membrane CF0 subcomplex > subunit b
Identifier: 1.1.9.1.2
Parent bin: Photosynthesis > photophosphorylation > ATP synthase complex > membrane CF0 subcomplex
